Organism: Sutterella megalosphaeroides. Proteins placed by automatic annotation (unreviewed entries).

Sub-pathway: D-ribose 5-phosphate from beta-D-ribopyranose
Step 2 of 2: ribokinase (EC 2.7.1.15). Genes: rbsK (SUTMEG_09420, A0A2Z6I993)
  D-ribose + ATP = D-ribose 5-phosphate + ADP + H(+) [RHEA:13697]

Pathway: D-ribose degradation (carbohydrate metabolism) in Sutterella megalosphaeroides.
